L-histidine degradation into L-glutamate in Senegalia massiliensis

Class: Amino-acid degradation. Proteins placed by automatic annotation (unreviewed entries).

Sub-pathway: N-formimidoyl-L-glutamate from L-histidine
Step 1 of 3: histidine ammonia-lyase (EC 4.3.1.3). Genes: hutH (D3Z33_00180, A0A845QTX9)
  L-histidine = trans-urocanate + NH4(+) [RHEA:21232]
Step 2 of 3: urocanate hydratase (EC 4.2.1.49). Genes: D3Z33_00185 (A0A845QTI2)
  4-imidazolone-5-propanoate = trans-urocanate + H2O [RHEA:13101]
Step 3 of 3: imidazolonepropionase (EC 3.5.2.7). Genes: hutI (D3Z33_11105, A0A845QWU1)
  4-imidazolone-5-propanoate + H2O = N-formimidoyl-L-glutamate [RHEA:23660]

Sub-pathway: L-glutamate from N-formimidoyl-L-glutamate (hydrolase route)
Step 1 of 1: formimidoylglutamase (EC 3.5.3.8). Genes: hutG (D3Z33_10410, A0A845QYB6)
  N-formimidoyl-L-glutamate + H2O = formamide + L-glutamate [RHEA:22492]

Not placed at a step:
Other members. Genes: ftcD (D3Z33_00170, A0A845QR63)
